Organism: Ruminococcus bromii. Proteins placed by automatic annotation (unreviewed entries).

Member: tRNA-guanosine(34) preQ1 transglycosylase (EC 2.4.2.29). Genes: tgt (RBATCC27255_00352, A0A2N0UZK3)
  7-aminomethyl-7-carbaguanine + guanosine(34) in tRNA = 7-aminomethyl-7-carbaguanosine(34) in tRNA + guanine [RHEA:24104]
Member: S-adenosylmethionine:tRNA ribosyltransferase-isomerase (EC 2.4.99.17). Genes: queA (RBATCC27255_00353, A0A2N0UZN8)
  7-aminomethyl-7-carbaguanosine(34) in tRNA + S-adenosyl-L-methionine = epoxyqueuosine(34) in tRNA + adenine + L-methionine + 2 H(+) [RHEA:32155]
Member: epoxyqueuosine reductase (EC 1.17.99.6). Genes: queH (RBATCC27255_00884, A0A2N0UW59)
  epoxyqueuosine(34) in tRNA + AH2 = queuosine(34) in tRNA + A + H2O [RHEA:32159]

Pathway: tRNA-queuosine biosynthesis (trna modification) in Ruminococcus bromii.
